Pathway: Lysine degradation - Planctopirus limnophila
KEGG pathway plm00310
Organism: Planctopirus limnophila (Prokaryotes > Bacteria > Planctomycetota > Planctopirus)
The steps and any description are KEGG's general ones. This genome's genes are matched to them by orthology.
Class: Metabolism > Amino acid metabolism

Reactions
* 5-Aminopentanoate <=> 5-Oxopentanoate. 5-Aminopentanoate + 2-Oxoglutarate <=> 5-Oxopentanoate + L-Glutamate (R02274, EC 2.6.1.48). Catalysed by 4-aminobutyrate aminotransferase / (S)-3-amino-2-methylpropionate transaminase / 5-aminovalerate transaminase: Plim_2637.
* (S)-2-Hydroxyglutarate => 2-Oxoglutarate. (S)-2-Hydroxyglutarate + Quinone <=> 2-Oxoglutarate + Hydroquinone (R12217, EC 1.1.5.13). Catalysed by (S)-2-hydroxyglutarate dehydrogenase: Plim_3423.
* [Dihydrolipoyllysine-residue succinyltransferase] S-glutaryldihydrolipoyllysine => Glutaryl-CoA. Glutaryl-CoA + Enzyme N6-(dihydrolipoyl)lysine <=> CoA + [Dihydrolipoyllysine-residue succinyltransferase] S-glutaryldihydrolipoyllysine (R02571, EC 2.3.1.61). Catalysed by 2-oxoglutarate dehydrogenase E2 component (dihydrolipoamide succinyltransferase): Plim_0621.
* Enzyme N6-(dihydrolipoyl)lysine => Enzyme N6-(lipoyl)lysine. Enzyme N6-(dihydrolipoyl)lysine + NAD+ <=> Enzyme N6-(lipoyl)lysine + NADH + H+ (R07618, EC 1.8.1.4). Catalysed by dihydrolipoyl dehydrogenase: Plim_3309.
* 4-Trimethylammoniobutanal => 4-Trimethylammoniobutanoate. 4-Trimethylammoniobutanal + NAD+ + H2O <=> 4-Trimethylammoniobutanoate + NADH + H+ (R03283, EC 1.2.1.3). Catalysed by aldehyde dehydrogenase (NAD+): Plim_1868.
